Phenylalanine Metabolism (SMP0422567)

Organism: Odoribacter laneus YIT 12061
Category: Metabolite Pathway / Metabolic
Propagated by homology from SMP0000938

Description
The pathways of the metabolism of phenylalaline begins with the conversion of chorismate to prephenate through a P-protein (chorismate mutase:pheA). Prephenate then interacts with a hydrogen ion through the same previous enzyme resulting in a release of carbon dioxide, water and a phenolpyruvic acid. Three enzymes those enconde by tyrB, aspC and ilvE are involved in catalyzing the third step of these pathways, all three can contribute to the synthesis of phenylalanine: only tyrB and aspC contribute to biosynthesis of tyrosine. Phenolpyruvic acid can also be obtained from a reversivle reaction with ammonia, a reduced acceptor and a D-amino acid dehydrogenase, resulting in a water, an acceptor and a D-phenylalanine, which can be then transported into the periplasmic space by aromatic amino acid exporter. L-phenylalanine also interacts in two reversible reactions, one involved with oxygen through a catalase peroxidase resulting in a carbon dioxide and 2-phenylacetamide. The other reaction involved an interaction with oxygen through a phenylalanine aminotransferase resulting in a oxoglutaric acid and phenylpyruvic acid. L-phenylalanine can be imported into the cytoplasm through an aromatic amino acid:H+ symporter AroP. The compound can also be imported into the periplasmic space through a transporter: L-amino acid efflux transporter.

Compounds and other labels in the diagram
2-Phenylacetamide; Chorismate;  D-phenylalanine; ferroheme b; L-Glutamic acid; L-Phenylalanine; Oxoglutaric acid; Phenylpyruvic acid; Prephenate; Protein; Pyridoxal 5'-phosphate